Pathway: Glyoxylate and dicarboxylate metabolism - Mycolicibacterium austroafricanum
KEGG pathway maus00630
Organism: Mycolicibacterium austroafricanum (Prokaryotes > Bacteria > Actinomycetota > Mycolicibacterium)
Derived from the reference map by orthology, which does not show that the pathway is active here.
Only part of this genome's gene assignments is listed here.
Class: Metabolism > Carbohydrate metabolism

Glyoxylate cycle (module M00012, complete in this genome):
Step 1: Acetyl-CoA + Oxaloacetate <=> Citrate. Citrate + CoA <=> Acetyl-CoA + H2O + Oxaloacetate (R00351, EC 2.3.3.1). Catalysed by citrate synthase: JN090_24905, JN090_24920.
Step 2: Citrate <=> cis-Aconitate. Citrate <=> cis-Aconitate + H2O (R01325, EC 4.2.1.3). Catalysed by aconitate hydratase A / 2-methylisocitrate dehydratase: acnA (JN090_12845).
Step 3: cis-Aconitate <=> Isocitrate. Isocitrate <=> cis-Aconitate + H2O (R01900, EC 4.2.1.3). Catalysed by aconitate hydratase A / 2-methylisocitrate dehydratase: acnA.
Step 4: Isocitrate => Glyoxylate. Isocitrate <=> Succinate + Glyoxylate (R00479, EC 4.1.3.1). Catalysed by isocitrate/methylisocitrate lyase: aceA (JN090_02850), aceA (JN090_14170).
Step 5: Acetyl-CoA + Glyoxylate => (S)-Malate. Reaction R00472 or R00473 then R10612.
Step 6: (S)-Malate <=> Oxaloacetate. (S)-Malate + NAD+ <=> Oxaloacetate + NADH + H+ (R00342, EC 1.1.1.37). Catalysed by malate dehydrogenase: JN090_14615.

Propanoyl-CoA metabolism, propanoyl-CoA => succinyl-CoA (module M00741, partly present):
Step 1: Propanoyl-CoA => (S)-Methylmalonyl-CoA. Reaction R01859.
Step 2: (S)-Methylmalonyl-CoA => (R)-Methylmalonyl-CoA. (R)-Methylmalonyl-CoA <=> (S)-Methylmalonyl-CoA (R02765, EC 5.1.99.1). Catalysed by methylmalonyl-CoA/ethylmalonyl-CoA epimerase: mce (JN090_21025).
Step 3: (R)-Methylmalonyl-CoA <=> Succinyl-CoA (R00833, EC 5.4.99.2). Catalysed by methylmalonyl-CoA mutase: mutA (JN090_12930), scpA (JN090_12935).

Further reactions:
  Acetyl-CoA => Acetoacetyl-CoA. 2 Acetyl-CoA <=> CoA + Acetoacetyl-CoA (R00238, EC 2.3.1.9). Catalysed by acetyl-CoA C-acetyltransferase: JN090_08865, JN090_18640.
  (2S)-Ethylmalonyl-CoA <=> (2R)-Ethylmalonyl-CoA (R09979, EC 5.1.99.1). Catalysed by methylmalonyl-CoA/ethylmalonyl-CoA epimerase: mce.
  2-Phosphoglycolate => Glycolate. 2-Phosphoglycolate + H2O <=> Glycolate + Orthophosphate (R01334, EC 3.1.3.18). Catalysed by phosphoglycolate phosphatase: JN090_18995.
  Glycolate + Oxygen <=> Glyoxylate + Hydrogen peroxide (R00475, EC 1.1.3.15). Catalysed by glycolate dehydrogenase FAD-linked subunit: JN090_21630.
  Glycine => Ammonia. Glycine + Tetrahydrofolate + NAD+ <=> 5,10-Methylenetetrahydrofolate + Ammonia + CO2 + NADH + H+ (R01221, EC 1.4.1.27). Catalysed by glycine cleavage system P protein (glycine dehydrogenase): gcvP (JN090_14940); dihydrolipoyl dehydrogenase: lpdA (JN090_02815); glycine cleavage system T protein (aminomethyltransferase): gcvT (JN090_17835); glycine cleavage system H protein: gcvH (JN090_14965).
  2-Oxoglutarate + Glyoxylate => 2-Hydroxy-3-oxoadipate. 2-Hydroxy-3-oxoadipate + CO2 <=> 2-Oxoglutarate + Glyoxylate (R00474, EC 2.2.1.5). Catalysed by multifunctional 2-oxoglutarate metabolism enzyme: JN090_21695.
  Glycolate => Glyoxylate. Glycolate + Acceptor <=> Glyoxylate + Reduced acceptor (R00476, EC 1.1.99.14). Catalysed by glycolate dehydrogenase FAD-linked subunit: JN090_21630.
  L-Glutamate => L-Glutamine. ATP + L-Glutamate + Ammonia <=> ADP + Orthophosphate + L-Glutamine (R00253, EC 6.3.1.2). Catalysed by glutamine synthetase: JN090_01940.
  Hydroxypyruvate <=> 2-Hydroxy-3-oxopropanoate (R01394, EC 5.3.1.22). Catalysed by hydroxypyruvate isomerase: JN090_19535.
  Acetate => Acetyl-CoA. ATP + Acetate + CoA <=> AMP + Diphosphate + Acetyl-CoA (R00235, EC 6.2.1.1). Catalysed by acetyl-CoA synthetase: acsA (JN090_05780), JN090_06730, acs (JN090_27110).
  4-Hydroxy-2-oxoglutarate <=> Pyruvate + Glyoxylate (R00470, EC 4.1.3.42). Catalysed by 2-dehydro-3-deoxyphosphogluconate aldolase / (4S)-4-hydroxy-2-oxoglutarate aldolase: eda (JN090_24215).
  N-Formylderivatives => Formate. 10-Formyltetrahydrofolate + H2O <=> Formate + Tetrahydrofolate (R00944, EC 3.5.1.10). Catalysed by formyltetrahydrofolate deformylase: purU (JN090_05070).

Modules complete in this genome:
  Glyoxylate cycle (M00012)
  Glycine cleavage system (M00621)
